# LOC107777523 targets

Organism: Nicotiana tabacum
Source: PlantRegMap

Genes with the motif in their promoter (488):
LOC107759078, LOC107759185, LOC107759637, LOC107759992, LOC107760189, LOC107760248, LOC107760682, LOC107760755, LOC107760798, LOC107760799, LOC107760828, LOC107761010, LOC107761137, LOC107761147, LOC107761357, LOC107761609, LOC107761650, LOC107761822, LOC107762024, LOC107762047, LOC107762565, LOC107762961, LOC107763054, LOC107763135, LOC107763162,
LOC107763293, LOC107763307, LOC107763665, LOC107763709, LOC107763777, LOC107763938, LOC107764140, LOC107764160, LOC107764492, LOC107764536, LOC107764647, LOC107764816, LOC107764941, LOC107765005, LOC107765052, LOC107765102, LOC107765297, LOC107765543, LOC107765544, LOC107765685, LOC107765739, LOC107765753, LOC107765938, LOC107766049, LOC107766215,
LOC107766351, LOC107767045, LOC107767085, LOC107767545, LOC107767585, LOC107767625, LOC107767784, LOC107768049, LOC107768217, LOC107768312, LOC107768385, LOC107768425, LOC107768434, LOC107768547, LOC107768829, LOC107769485, LOC107769669, LOC107769729, LOC107769800, LOC107769874, LOC107769938, LOC107770071, LOC107770116, LOC107770177, LOC107770743,
LOC107771391, LOC107771394, LOC107771414, LOC107771472, LOC107771499, LOC107771750, LOC107771904, LOC107772093, LOC107772140, LOC107772231, LOC107772259, LOC107772270, LOC107772673, LOC107772930, LOC107773173, LOC107773293, LOC107773298, LOC107773605, LOC107773644, LOC107773801, LOC107773888, LOC107775096, LOC107775425, LOC107775508, LOC107775733,
LOC107776093, LOC107776129, LOC107776189, LOC107776263, LOC107776336, LOC107776760, LOC107776951, LOC107777126, LOC107777336, LOC107777340, LOC107777509, LOC107777552, LOC107777748, LOC107778159, LOC107778321, LOC107778331, LOC107778404, LOC107778545, LOC107778972, LOC107779416, LOC107779878, LOC107779888, LOC107780280, LOC107780281, LOC107780282,
LOC107780422, LOC107780703, LOC107780756, LOC107780771, LOC107781497, LOC107781751, LOC107781918, LOC107781982, LOC107782006, LOC107782007, LOC107782127, LOC107782164, LOC107782260, LOC107782384, LOC107782540, LOC107782645, LOC107782647, LOC107782649, LOC107782899, LOC107782970, LOC107783137, LOC107783263, LOC107783513, LOC107783517, LOC107783565,
LOC107783624, LOC107783648, LOC107783737, LOC107783801, LOC107784086, LOC107784171, LOC107784361, LOC107784713, LOC107784750, LOC107784788, LOC107785372, LOC107785392, LOC107785429, LOC107785878, LOC107786081, LOC107786269, LOC107786373, LOC107786508, LOC107786614, LOC107787738, LOC107788184, LOC107788187, LOC107788273, LOC107788659, LOC107788948,
LOC107788994, LOC107789125, LOC107789260, LOC107789474, LOC107789620, LOC107789699, LOC107789704, LOC107789802, LOC107790043, LOC107790089, LOC107790198, LOC107790405, LOC107790509, LOC107790522, LOC107790960, LOC107791242, LOC107791337, LOC107791732, LOC107791861, LOC107792184, LOC107792574, LOC107792703, LOC107792925, LOC107793012, LOC107793127,
LOC107793130, LOC107793216, LOC107793284, LOC107793517, LOC107793957, LOC107794107, LOC107794261, LOC107794485, LOC107794507, LOC107794536, LOC107794671, LOC107794710, LOC107795080, LOC107795234, LOC107795251, LOC107795585, LOC107795728, LOC107795903, LOC107796039, LOC107796119, LOC107796477, LOC107796504, LOC107796531, LOC107797379, LOC107797488,
LOC107797529, LOC107797573, LOC107797609, LOC107797610, LOC107797811, LOC107797961, LOC107798279, LOC107798480, LOC107798734, LOC107798760, LOC107798771, LOC107798838, LOC107798862, LOC107798875, LOC107798925, LOC107799145, LOC107799153, LOC107799234, LOC107799532, LOC107799566, LOC107799861, LOC107799894, LOC107800283, LOC107800651, LOC107800743,
LOC107800879, LOC107801023, LOC107801178, LOC107801416, LOC107801568, LOC107801638, LOC107801665, LOC107801682, LOC107801829, LOC107802147, LOC107802409, LOC107802415, LOC107802452, LOC107802551, LOC107802705, LOC107802820, LOC107803105, LOC107803136, LOC107803202, LOC107803287, LOC107803388, LOC107803415, LOC107803467, LOC107803545, LOC107803679,
LOC107803737, LOC107803766, LOC107803786, LOC107803862, LOC107804488, LOC107804527, LOC107804712, LOC107804884, LOC107804977, LOC107805158, LOC107805387, LOC107805502, LOC107805722, LOC107805737, LOC107805901, LOC107806118, LOC107806183, LOC107806424, LOC107806425, LOC107806605, LOC107806711, LOC107807049, LOC107807093, LOC107807135, LOC107807202,
LOC107807259, LOC107807375, LOC107807421, LOC107807493, LOC107807499, LOC107807521, LOC107807858, LOC107808698, LOC107808735, LOC107808864, LOC107809334, LOC107809410, LOC107809608, LOC107809759, LOC107809832, LOC107809942, LOC107809963, LOC107810073, LOC107810150, LOC107810487, LOC107810741, LOC107810778, LOC107810795, LOC107811010, LOC107811032,
LOC107811038, LOC107811214, LOC107811232, LOC107811332, LOC107811351, LOC107811456, LOC107811472, LOC107811965, LOC107812065, LOC107812112, LOC107812407, LOC107812615, LOC107812670, LOC107813021, LOC107813197, LOC107813201, LOC107813329, LOC107813334, LOC107813428, LOC107813888, LOC107813890, LOC107814328, LOC107814739, LOC107814753, LOC107814818,
LOC107814994, LOC107815012, LOC107815533, LOC107815668, LOC107816279, LOC107816635, LOC107816665, LOC107816889, LOC107817131, LOC107817252, LOC107817276, LOC107817285, LOC107817411, LOC107817470, LOC107817610, LOC107817709, LOC107817757, LOC107817926, LOC107817939, LOC107818019, LOC107818124, LOC107818333, LOC107818363, LOC107818422, LOC107818505,
LOC107818507, LOC107818577, LOC107818730, LOC107818785, LOC107818931, LOC107819111, LOC107819133, LOC107819256, LOC107819272, LOC107819273, LOC107819334, LOC107819373, LOC107819515, LOC107819866, LOC107819963, LOC107820034, LOC107820649, LOC107820694, LOC107821016, LOC107821175, LOC107821263, LOC107821548, LOC107821626, LOC107821674, LOC107821857,
LOC107821929, LOC107822039, LOC107822228, LOC107823043, LOC107823340, LOC107823378, LOC107823430, LOC107823441, LOC107823570, LOC107823633, LOC107823663, LOC107824474, LOC107824516, LOC107824619, LOC107824764, LOC107824811, LOC107825228, LOC107825238, LOC107825241, LOC107825372, LOC107825497, LOC107825536, LOC107825665, LOC107825685, LOC107825836,
LOC107825898, LOC107825968, LOC107825988, LOC107826057, LOC107826126, LOC107826300, LOC107826301, LOC107826369, LOC107826396, LOC107826449, LOC107826760, LOC107826932, LOC107827181, LOC107827267, LOC107827278, LOC107827498, LOC107827546, LOC107827656, LOC107827670, LOC107827686, LOC107827826, LOC107828061, LOC107828107, LOC107828278, LOC107828427,
LOC107828470, LOC107828540, LOC107829214, LOC107829341, LOC107829362, LOC107829486, LOC107829535, LOC107829556, LOC107829724, LOC107830254, LOC107830267, LOC107830279, LOC107830290, LOC107830404, LOC107830432, LOC107830789, LOC107831268, LOC107831271, LOC107831514, LOC107831685, LOC107832186, LOC107832192, LOC107832288, LOC107832351, LOC107832370,
LOC107832407, LOC107832470, LOC107832781, orf109c, TRNAE-UUC, TRNAF-GAA, TRNAL-CAA, TRNAN-GUU, TRNAR-UCU, TRNAT-AGU, TRNAT-UGU, TRNAV-AAC, TRNAY-GUA
